IMP biosynthesis via de novo pathway in Vreelandella hamiltonii

Class: Purine metabolism. Proteins placed by automatic annotation (unreviewed entries).

Sub-pathway: IMP from 5-formamido-1-(5-phospho-D-ribosyl)imidazole-4-carboxamide
Step 1 of 1: IMP cyclohydrolase (EC 3.5.4.10); phosphoribosylaminoimidazolecarboxamide formyltransferase (EC 2.1.2.3). Genes: purH (GCM10007157_29790, A0A8H9I9J7)
  IMP + H2O = 5-formamido-1-(5-phospho-D-ribosyl)imidazole-4-carboxamide [RHEA:18445]
  (6R)-10-formyltetrahydrofolate + 5-amino-1-(5-phospho-beta-D-ribosyl)imidazole-4-carboxamide = 5-formamido-1-(5-phospho-D-ribosyl)imidazole-4-carboxamide + (6S)-5,6,7,8-tetrahydrofolate [RHEA:22192]

Sub-pathway: N(1)-(5-phospho-D-ribosyl)glycinamide from 5-phospho-alpha-D-ribose 1-diphosphate
Step 1 of 2: amidophosphoribosyltransferase (EC 2.4.2.14). Genes: purF (GCM10007157_18800, A0A8H9I2B0)
  5-phospho-beta-D-ribosylamine + L-glutamate + diphosphate = 5-phospho-alpha-D-ribose 1-diphosphate + L-glutamine + H2O [RHEA:14905]
Step 2 of 2: phosphoribosylamine--glycine ligase (EC 6.3.4.13). Genes: purD (GCM10007157_30510, A0A8H9I5G3)
  5-phospho-beta-D-ribosylamine + glycine + ATP = N(1)-(5-phospho-beta-D-ribosyl)glycinamide + ADP + phosphate + H(+) [RHEA:17453]

Sub-pathway: N(2)-formyl-N(1)-(5-phospho-D-ribosyl)glycinamide from N(1)-(5-phospho-D-ribosyl)glycinamide (10-formyl THF route)
Step 1 of 1: phosphoribosylglycinamide formyltransferase 1 (EC 2.1.2.2). Genes: purN (GCM10007157_18670, A0A8H9I595)
  N(1)-(5-phospho-beta-D-ribosyl)glycinamide + (6R)-10-formyltetrahydrofolate = N(2)-formyl-N(1)-(5-phospho-beta-D-ribosyl)glycinamide + (6S)-5,6,7,8-tetrahydrofolate + H(+) [RHEA:15053]

Sub-pathway: 5-amino-1-(5-phospho-D-ribosyl)imidazole from N(2)-formyl-N(1)-(5-phospho-D-ribosyl)glycinamide
Step 1 of 2: phosphoribosylformylglycinamidine synthase (EC 6.3.5.3). Genes: purL (GCM10007157_00340, A0A8H9M6J9)
  N(2)-formyl-N(1)-(5-phospho-beta-D-ribosyl)glycinamide + L-glutamine + ATP + H2O = 2-formamido-N(1)-(5-O-phospho-beta-D-ribosyl)acetamidine + L-glutamate + ADP + phosphate + H(+) [RHEA:17129]
Step 2 of 2: phosphoribosylformylglycinamidine cyclo-ligase (EC 6.3.3.1). Genes: purM (GCM10007157_18660, A0A8H9I3H2)
  2-formamido-N(1)-(5-O-phospho-beta-D-ribosyl)acetamidine + ATP = 5-amino-1-(5-phospho-beta-D-ribosyl)imidazole + ADP + phosphate + H(+) [RHEA:23032]

Sub-pathway: 5-amino-1-(5-phospho-D-ribosyl)imidazole-4-carboxylate from 5-amino-1-(5-phospho-D-ribosyl)imidazole (N5-CAIR route)
Step 1 of 2: 5-(carboxyamino)imidazole ribonucleotide synthase (EC 6.3.4.18). Genes: purK (GCM10007157_22680, A0A8H9I9D8)
  5-amino-1-(5-phospho-beta-D-ribosyl)imidazole + hydrogencarbonate + ATP = 5-carboxyamino-1-(5-phospho-D-ribosyl)imidazole + ADP + phosphate + 2 H(+) [RHEA:19317]
Step 2 of 2: 5-(carboxyamino)imidazole ribonucleotide mutase (EC 5.4.99.18). Genes: purE (GCM10007157_22670, A0A8H9I5U9)
  5-carboxyamino-1-(5-phospho-D-ribosyl)imidazole + H(+) = 5-amino-1-(5-phospho-D-ribosyl)imidazole-4-carboxylate [RHEA:13193]

Sub-pathway: 5-amino-1-(5-phospho-D-ribosyl)imidazole-4-carboxamide from 5-amino-1-(5-phospho-D-ribosyl)imidazole-4-carboxylate
Step 1 of 2: phosphoribosylaminoimidazolesuccinocarboxamide synthase (EC 6.3.2.6). Genes: purC (GCM10007157_00460, A0A8H9M9C2)
  5-amino-1-(5-phospho-D-ribosyl)imidazole-4-carboxylate + L-aspartate + ATP = (2S)-2-[5-amino-1-(5-phospho-beta-D-ribosyl)imidazole-4-carboxamido]succinate + ADP + phosphate + 2 H(+) [RHEA:22628]
Step 2 of 2: adenylosuccinate lyase (EC 4.3.2.2). Genes: purB (GCM10007157_23390, A0A8H9LXU5)
  (2S)-2-[5-amino-1-(5-phospho-beta-D-ribosyl)imidazole-4-carboxamido]succinate = 5-amino-1-(5-phospho-beta-D-ribosyl)imidazole-4-carboxamide + fumarate [RHEA:23920]
  N(6)-(1,2-dicarboxyethyl)-AMP = fumarate + AMP [RHEA:16853]

Sub-pathway: formate from 10-formyl-5,6,7,8-tetrahydrofolate
Step 1 of 1: formyltetrahydrofolate deformylase (EC 3.5.1.10). Genes: purU2 (GCM10007157_14620, A0A8H9I4G6), purU1 (GCM10007157_30220, A0A8H9I7Q0)
  (6R)-10-formyltetrahydrofolate + H2O = (6S)-5,6,7,8-tetrahydrofolate + formate + H(+) [RHEA:19833]
